Carbohydrate-active enzymes of one genome, by CAZy family (locus or protein name [GenBank protein]).
Glycoside Hydrolases (GH) in 32 proteins; GlycosylTransferases (GT) in 16 proteins; Polysaccharide Lyases (PL) in 2 proteins; Carbohydrate Esterases (CE) in 2 proteins; Carbohydrate-Binding Modules (CBM) in 8 proteins

GH1 (3): ABVA43_08030 [XHV75042.1]; ABVA43_06630 [XHV74775.1]; ABVA43_03155 [XHV76033.1]
GH2 (2): ABVA43_07980 [XHV75032.1]; ABVA43_07110 (UidA) [XHV74863.1]
GH3 (1): ABVA43_07075 [XHV74856.1]
GH13 (5): ABVA43_01310 (DexB) [XHV75708.1]; ABVA43_02975 [XHV76000.1]; ABVA43_01830 [XHV75797.1]; ABVA43_10140 (TreC) [XHV75424.1]; ABVA43_09190 [XHV75250.1]
GH23 (1): ABVA43_04975 [XHV76375.1]
GH25 (1): ABVA43_03325 [XHV76066.1]
GH32 (1): ABVA43_09055 [XHV75223.1]
GH35 (1): ABVA43_03625 [XHV76120.1]
GH38 (1): ABVA43_08050 [XHV75046.1]
GH73 (3): ABVA43_04290 [XHV76247.1]; ABVA43_04295 [XHV76248.1]; ABVA43_08850 [XHV75186.1]
GH77 (1): ABVA43_06490 (MalQ) [XHV74749.1]
GH84 (1): ABVA43_08035 [XHV75043.1]
GH88 (1): ABVA43_03475 [XHV76092.1]
GH92 (1): ABVA43_08020 [XHV75040.1]
GH125 (1): ABVA43_08045 [XHV75045.1]
GHnc (4): ABVA43_10535 [XHV75496.1]; ABVA43_01575 [XHV75758.1]; ABVA43_05070 [XHV76392.1]; ABVA43_09015 [XHV75215.1]
GT2 (4): ABVA43_03990 [XHV76188.1]; ABVA43_04005 [XHV76191.1]; ABVA43_04015 [XHV76193.1]; ABVA43_02945 [XHV75995.1]
GT4 (4): ABVA43_04030 [XHV76196.1]; ABVA43_02985 [XHV76002.1]; ABVA43_02980 [XHV76001.1]; ABVA43_03985 (Cps2T) [XHV76187.1]
GT5 (1): ABVA43_03830 (GlgA) [XHV76158.1]
GT28 (1): ABVA43_07625 [XHV74966.1]
GT35 (1): ABVA43_06485 (GlgP) [XHV74748.1]
GT51 (3): ABVA43_00765 (Pbp1B) [XHV75611.1]; ABVA43_08330 (Pbp1A) [XHV75087.1]; ABVA43_09990 (Pbp2A) [XHV75397.1]
GT119 (2): ABVA43_03710 [XHV76135.1]; ABVA43_03360 [XHV76073.1]
PL12 (1): ABVA43_03455 [XHV76088.1]
CE4 (1): ABVA43_07180 [XHV74877.1]
CE9 (1): ABVA43_08500 (NagA) [XHV75120.1]
CBM34+GH13 (1): ABVA43_06540 [XHV74759.1]
CBM41+CBM41+CBM48+GH13 (1): ABVA43_01315 [XHV75709.1]
CBM41+CBM48+GH13 (1): ABVA43_03810 (PulA) [XHV76492.1]
CBM48+GH13 (1): ABVA43_03815 (GlgB) [XHV76155.1]
CBM50 (1): ABVA43_02715 [XHV75959.1]
CBM70+PL8 (1): ABVA43_03505 [XHV76098.1]

Name of this entry: Streptococcus dysgalactiae subsp. equisimilis MGCS36020.